AGORA2 Victivallis vadensis DSM 14823: Inositol phosphate metabolism
Organism: Victivallis vadensis DSM 14823
8 reactions and 6 genes.

- H2O + 1D-myo-inositol 1-phosphate(2-) => myo-inositol + phosphate in the cytosol. Myo-Inositol 1-Phosphatase (EC 3.1.3.25), encoded by Victivallis_vadensis_DSM_14823__.RAST.CDS.3488 or Victivallis_vadensis_DSM_14823__.RAST.CDS.1075 or Victivallis_vadensis_DSM_14823__.RAST.CDS.228.
- myo-inositol + NAD+ => 2-Inosose + H+ + NADH in the cytosol. inositol 2 dehydrogenase (EC 1.1.1.18), encoded by Victivallis_vadensis_DSM_14823__.RAST.CDS.2244 or Victivallis_vadensis_DSM_14823__.RAST.CDS.2419 or Victivallis_vadensis_DSM_14823__.RAST.CDS.4281.
- 2-Inosose => D-2,3-Diketo 4-deoxy-epi-inositol + H2O in the cytosol. 2-Inosose dehydratase (EC 4.2.1.44), no gene assigned.
- D-2,3-Diketo 4-deoxy-epi-inositol + H2O => 2-deoxy-5-keto-D-gluconic acid + H+ in the cytosol. D-2,3-Diketo 4-deoxy-epi-inositol dehydratase (EC 3.7.1), no gene assigned.
- ATP + 2-deoxy-5-keto-D-gluconic acid => ADP + 6-phosphonato-5-dehydro-2-deoxy-D-gluconate(3-) + H+ in the cytosol. 2-Deoxy-5-Keto-D-gluconate kinase (EC 2.7.1.92), no gene assigned.
- 6-phosphonato-5-dehydro-2-deoxy-D-gluconate(3-) => Dihydroxyacetone phosphate + 3-oxopropanoate in the cytosol. 2-Deoxy-5-keto-D-gluconate 6-phosphate aldolase (EC 4.1.2.29), no gene assigned.
- H2O + 1D-myo-inositol 3-phosphate(2-) => myo-inositol + phosphate in the cytosol. Myo-Inositol 3-Phosphatase (EC 3.1.3.25), encoded by Victivallis_vadensis_DSM_14823__.RAST.CDS.3488 or Victivallis_vadensis_DSM_14823__.RAST.CDS.228 or Victivallis_vadensis_DSM_14823__.RAST.CDS.1075.
- H2O + 1D-myo-inositol 4-phosphate(2-) => myo-inositol + phosphate in the cytosol. Myo-Inositol 4-Phosphatase (EC 3.1.3.25), encoded by Victivallis_vadensis_DSM_14823__.RAST.CDS.3488 or Victivallis_vadensis_DSM_14823__.RAST.CDS.1075 or Victivallis_vadensis_DSM_14823__.RAST.CDS.228.

Genes: Victivallis_vadensis_DSM_14823__.RAST.CDS.2244, Victivallis_vadensis_DSM_14823__.RAST.CDS.2419, Victivallis_vadensis_DSM_14823__.RAST.CDS.4281, Victivallis_vadensis_DSM_14823__.RAST.CDS.3488, Victivallis_vadensis_DSM_14823__.RAST.CDS.1075, Victivallis_vadensis_DSM_14823__.RAST.CDS.228